Organism: Guptibacillus hwajinpoensis. Proteins placed by automatic annotation (unreviewed entries).

Sub-pathway: L-leucine from 3-methyl-2-oxobutanoate
Step 1 of 4: 2-isopropylmalate synthase (EC 2.3.3.13). Genes: leuA (AB986_14755, A0A0J6CVE6)
  3-methyl-2-oxobutanoate + acetyl-CoA + H2O = (2S)-2-isopropylmalate + CoA + H(+) [RHEA:21524]
Step 2 of 4: 3-isopropylmalate dehydratase (EC 4.2.1.33). Genes: leuD (AB986_14770, A0A0J6CVF2), leuC (AB986_14765, A0A0J6FS41)
  (2R,3S)-3-isopropylmalate = (2S)-2-isopropylmalate [RHEA:32287]
Step 3 of 4: 3-isopropylmalate dehydrogenase (EC 1.1.1.85). Genes: leuB (AB986_14760, A0A0J6CLP3)
  (2R,3S)-3-isopropylmalate + NAD(+) = 4-methyl-2-oxopentanoate + CO2 + NADH [RHEA:32271]
Step 4 of 4: branched-chain-amino-acid transaminase (EC 2.6.1.42). Genes: AB986_02605 (A0A0J6CYK4)
  L-leucine + 2-oxoglutarate = 4-methyl-2-oxopentanoate + L-glutamate [RHEA:18321]
  L-isoleucine + 2-oxoglutarate = (S)-3-methyl-2-oxopentanoate + L-glutamate [RHEA:24801]
  L-valine + 2-oxoglutarate = 3-methyl-2-oxobutanoate + L-glutamate [RHEA:24813]
Step 4 of 4: branched-chain-amino-acid transaminase (EC 2.6.1.42). Genes: ilvE (AB986_14735, A0A0J6CLN8)
  L-isoleucine + 2-oxoglutarate = (S)-3-methyl-2-oxopentanoate + L-glutamate [RHEA:24801]
  L-valine + 2-oxoglutarate = 3-methyl-2-oxobutanoate + L-glutamate [RHEA:24813]
  L-leucine + 2-oxoglutarate = 4-methyl-2-oxopentanoate + L-glutamate [RHEA:18321]

Pathway: L-leucine biosynthesis (amino-acid biosynthesis) in Guptibacillus hwajinpoensis.
